Organism: Brassica oleracea
Source: MapMan bin assignment (PLAZA 5.0)

Genes assigned to this bin (2):
- BolC9t53311H
- BolC4t26244H

MapMan bin: RNA biosynthesis > DNA-dependent RNA polymerase (Pol) complexes > Pol I-V shared regulatory components > subunit 6
Identifier: 15.1.6.4
Parent bin: RNA biosynthesis > DNA-dependent RNA polymerase (Pol) complexes > Pol I-V shared regulatory components
